Valine, leucine and isoleucine degradation - Stutzerimonas zhaodongensis
KEGG pathway pzd00280
Organism: Stutzerimonas zhaodongensis (Prokaryotes > Bacteria > other Gammaproteobacteria > Stutzerimonas)
Genes are placed on KEGG's reference pathway by orthology. The organism may not use every step.
Class: Metabolism > Amino acid metabolism

## Leucine degradation, leucine => acetoacetate + acetyl-CoA (module M00036, partly present)
1. L-Leucine <=> 4-Methyl-2-oxopentanoate. L-Leucine + 2-Oxoglutarate <=> 4-Methyl-2-oxopentanoate + L-Glutamate (R01090, EC 2.6.1.42). Catalysed by branched-chain amino acid aminotransferase: ilvE (KQ248_07225).
2. 4-Methyl-2-oxopentanoate + Enzyme N6-(lipoyl)lysine => [Dihydrolipoyllysine-residue (2-methylpropanoyl)transferase] S-(3-methylbutanoyl)dihydrolipoyllysine. Reaction R07601 then R07602. No gene is listed for this step.
3. [Dihydrolipoyllysine-residue (2-methylpropanoyl)transferase] S-(3-methylbutanoyl)dihydrolipoyllysine => 3-Methylbutanoyl-CoA + Enzyme N6-(dihydrolipoyl)lysine. Reaction R04097. No gene is listed for this step.
4. Enzyme N6-(dihydrolipoyl)lysine => Enzyme N6-(lipoyl)lysine. Enzyme N6-(dihydrolipoyl)lysine + NAD+ <=> Enzyme N6-(lipoyl)lysine + NADH + H+ (R07618, EC 1.8.1.4). Catalysed by dihydrolipoyl dehydrogenase: lpdA (KQ248_13805).
5. From the product of step 3: 3-Methylbutanoyl-CoA => 3-Methylcrotonyl-CoA. 3-Methylbutanoyl-CoA + FAD <=> 3-Methylcrotonyl-CoA + FADH2 (R04095, EC 1.3.8.4, 1.3.8.7). Catalysed by acyl-CoA dehydrogenase: KQ248_11565, KQ248_16600, KQ248_22245; isovaleryl-CoA dehydrogenase: KQ248_03020, KQ248_14940.
6. 3-Methylcrotonyl-CoA => 3-Methylglutaconyl-CoA. ATP + 3-Methylcrotonyl-CoA + HCO3- <=> ADP + Orthophosphate + 3-Methylglutaconyl-CoA (R04138, EC 6.4.1.4). Catalysed by 3-methylcrotonyl-CoA carboxylase alpha subunit: KQ248_14925; 3-methylcrotonyl-CoA carboxylase beta subunit: KQ248_14935.
7. 3-Methylglutaconyl-CoA <=> (S)-3-Hydroxy-3-methylglutaryl-CoA. (S)-3-Hydroxy-3-methylglutaryl-CoA <=> 3-Methylglutaconyl-CoA + H2O (R02085, EC 4.2.1.18). Catalysed by methylglutaconyl-CoA hydratase: KQ248_14930.
8. (S)-3-Hydroxy-3-methylglutaryl-CoA => Acetoacetate. (S)-3-Hydroxy-3-methylglutaryl-CoA <=> Acetyl-CoA + Acetoacetate (R01360, EC 4.1.3.4). Catalysed by hydroxymethylglutaryl-CoA lyase: KQ248_14915.

## Further reactions
* L-Leucine <=> 4-Methyl-2-oxopentanoate. L-Leucine + H2O + NAD+ <=> 4-Methyl-2-oxopentanoate + Ammonia + NADH + H+ (R01088, EC 1.4.1.9). Catalysed by leucine dehydrogenase: KQ248_00065, KQ248_22350.
* (S)-2-Methylbutanoyl-CoA => 2-Methylbut-2-enoyl-CoA. (S)-2-Methylbutanoyl-CoA + Acceptor <=> 2-Methylbut-2-enoyl-CoA + Reduced acceptor (R03172, EC 1.3.8.1, 1.3.8.7). Catalysed by butyryl-CoA dehydrogenase: KQ248_15010; acyl-CoA dehydrogenase: KQ248_11565, KQ248_16600, KQ248_22245.
* 2-Methylbut-2-enoyl-CoA => (2S,3S)-3-Hydroxy-2-methylbutanoyl-CoA. (2S,3S)-3-Hydroxy-2-methylbutanoyl-CoA <=> 2-Methylbut-2-enoyl-CoA + H2O (R04204, EC 4.2.1.17). Catalysed by enoyl-CoA hydratase: KQ248_22525; 3-hydroxyacyl-CoA dehydrogenase / enoyl-CoA hydratase / 3-hydroxybutyryl-CoA epimerase / enoyl-CoA isomerase: fadB (KQ248_18280).
* (2S,3S)-3-Hydroxy-2-methylbutanoyl-CoA <=> 2-Methylacetoacetyl-CoA. (2S,3S)-3-Hydroxy-2-methylbutanoyl-CoA + NAD+ <=> 2-Methylacetoacetyl-CoA + NADH + H+ (R04203, EC 1.1.1.35). Catalysed by 3-hydroxyacyl-CoA dehydrogenase / enoyl-CoA hydratase / 3-hydroxybutyryl-CoA epimerase / enoyl-CoA isomerase: fadB.
* 2-Methylacetoacetyl-CoA => Propanoyl-CoA + Acetyl-CoA. Propanoyl-CoA + Acetyl-CoA <=> CoA + 2-Methylacetoacetyl-CoA (R00927, EC 2.3.1.16). Catalysed by acetyl-CoA acyltransferase: KQ248_17820, fadA (KQ248_18275).
* Acetyl-CoA <=> Acetoacetyl-CoA. 2 Acetyl-CoA <=> CoA + Acetoacetyl-CoA (R00238, EC 2.3.1.16, 2.3.1.9). Catalysed by acetyl-CoA C-acetyltransferase: KQ248_14475, KQ248_14755, KQ248_15005, KQ248_21435; acetyl-CoA acyltransferase: KQ248_17820, fadA.
* 2-Methylpropanoyl-CoA => 2-Methylprop-2-enoyl-CoA. 2-Methylpropanoyl-CoA + Acceptor <=> 2-Methylprop-2-enoyl-CoA + Reduced acceptor (R02661, EC 1.3.8.1, 1.3.8.7). Catalysed by butyryl-CoA dehydrogenase: KQ248_15010; acyl-CoA dehydrogenase: KQ248_11565, KQ248_16600, KQ248_22245.
* 2-Methylprop-2-enoyl-CoA => (S)-3-Hydroxyisobutyryl-CoA. 2-Methylprop-2-enoyl-CoA + H2O <=> (S)-3-Hydroxyisobutyryl-CoA (R04224, EC 4.2.1.17). Catalysed by enoyl-CoA hydratase: KQ248_22525; 3-hydroxyacyl-CoA dehydrogenase / enoyl-CoA hydratase / 3-hydroxybutyryl-CoA epimerase / enoyl-CoA isomerase: fadB.
* (S)-3-Hydroxyisobutyrate <=> (S)-Methylmalonate semialdehyde. (S)-3-Hydroxyisobutyrate + NAD+ <=> (S)-Methylmalonate semialdehyde + NADH + H+ (R05066, EC 1.1.1.31). Catalysed by 3-hydroxyisobutyrate dehydrogenase: mmsB (KQ248_15045).
* 3-Methylcrotonyl-CoA <=> 3-Hydroxyisovaleryl-CoA. 3-Hydroxyisovaleryl-CoA <=> 3-Methylcrotonyl-CoA + H2O (R04137, EC 4.2.1.17). Catalysed by enoyl-CoA hydratase: KQ248_22525; 3-hydroxyacyl-CoA dehydrogenase / enoyl-CoA hydratase / 3-hydroxybutyryl-CoA epimerase / enoyl-CoA isomerase: fadB.
* Acetoacetate <=> Acetoacetyl-CoA. Succinyl-CoA + Acetoacetate <=> Succinate + Acetoacetyl-CoA (R00410, EC 2.8.3.5). Catalysed by 3-oxoacid CoA-transferase subunit A: KQ248_14765, KQ248_14910; 3-oxoacid CoA-transferase subunit B: KQ248_14760, KQ248_14905.
* L-Valine <=> 3-Methyl-2-oxobutanoic acid. L-Valine + 2-Oxoglutarate <=> 3-Methyl-2-oxobutanoic acid + L-Glutamate (R01214, EC 2.6.1.42). Catalysed by branched-chain amino acid aminotransferase: ilvE.
* L-Valine <=> 3-Methyl-2-oxobutanoic acid. L-Valine + H2O + NAD+ <=> 3-Methyl-2-oxobutanoic acid + Ammonia + NADH + H+ (R01434, EC 1.4.1.9). Catalysed by leucine dehydrogenase: KQ248_00065, KQ248_22350.
* 2-Methyl-3-oxopropanoate => Propanoyl-CoA. 2-Methyl-3-oxopropanoate + CoA + NAD+ <=> Propanoyl-CoA + CO2 + NADH + H+ (R00922, EC 1.2.1.27). Catalysed by malonate-semialdehyde dehydrogenase (acetylating) / methylmalonate-semialdehyde dehydrogenase: KQ248_01715, KQ248_15050.
* L-Isoleucine <=> (S)-3-Methyl-2-oxopentanoic acid. L-Isoleucine + 2-Oxoglutarate <=> (S)-3-Methyl-2-oxopentanoic acid + L-Glutamate (R02199, EC 2.6.1.42). Catalysed by branched-chain amino acid aminotransferase: ilvE.
* L-3-Aminoisobutanoate <=> (S)-Methylmalonate semialdehyde. L-Alanine + (S)-Methylmalonate semialdehyde <=> Pyruvate + L-3-Aminoisobutanoate (R04187, EC 2.6.1.18). Catalysed by beta-alanine--pyruvate transaminase: KQ248_05065.
